EMBL GEMs Brevibacterium linens SMQ 1335: genome-scale metabolic model of Brevibacterium linens SMQ 1335
Built automatically with CarveMe from the RefSeq genome (Machado et al. 2018, PMID 30192979).

The model has 1446 reactions, 1029 metabolites and 774 genes. Metabolites by compartment: cytosol 742, periplasm 149, extracellular space 138.
The model file names no subsystems; reactions are grouped by the subsystem or pathway that their identifiers have in BiGG, VMH, KEGG or MetaCyc, so a group may be only a fragment of its pathway.

Subsystems (reactions, genes):
- Exchange and demand reactions: 138, 0
- Transport, Inner Membrane: 120, 59
- Cofactor and Prosthetic Group Biosynthesis: 110, 99
- Nucleotide Salvage Pathway: 99, 48
- Cell Envelope Biosynthesis: 91, 33
- Transport: 74, 67
- Alternate Carbon Metabolism: 72, 64
- Glycerophospholipid metabolism: 63, 15
- Membrane Lipid Metabolism: 51, 26
- Transport, extracellular: 46, 38
- Transport, Outer Membrane Porin: 43, 0
- Arginine and proline metabolism: 34, 35
- Inorganic Ion Transport and Metabolism: 30, 15
- Glycolysis / Gluconeogenesis: 22, 28
- Purine and Pyrimidine Biosynthesis: 21, 23
- Reactions with no subsystem: 20, 10
- Methionine Metabolism: 19, 12
- Tyrosine, Tryptophan, and Phenylalanine Metabolism: 19, 22
- Histidine metabolism: 17, 17
- Citric Acid Cycle: 16, 22
- Valine, leucine, and isoleucine metabolism: 15, 14
- Threonine and Lysine Metabolism: 14, 23
- Oxidative Phosphorylation: 13, 20
- Amino acids and related molecules: 11, 8
- Folate Metabolism: 11, 13
- Cysteine Metabolism: 10, 16
- Glycine and Serine Metabolism: 10, 13
- Transport, Outer Membrane: 9, 0
- Murein Recycling: 8, 5
- Pyruvate metabolism: 8, 8
- 4 hydroxyphenylacetate catabolism: 7, 7
- Sulfur metabolism: 7, 3
- Nitrogen metabolism: 7, 4
- Pentose phosphate pathway: 7, 6
- Anaplerotic Reactions: 7, 9
- PHAs Metabolism: 6, 1
- Aromatic Compounds Degradation, B Ketoadipate pathway: 6, 8
- Alanine and Aspartate Metabolism: 6, 9
- Redox Metabolism: 6, 6
- Carbohydrates and related molecules: 6, 3
- Lysine metabolism: 6, 6
- Nucleotides and nucleic acids: 5, 5
- Lipids: 5, 4
- Polyprenyl Metabolism: 5, 2
- Murein Biosynthesis: 4, 4
- Butanoate metabolism: 4, 3
- Aromatic Compound degradation: 4, 2
- Valine, leucine and isoleucine degradation: 4, 2
- Glutamate metabolism: 4, 6
- NAD Metabolism: 4, 1
- Tyrosine metabolism: 3, 3
- Fatty Acid Degradation: 3, 7
- Vitamins and Cofactor Biosynthesis: 3, 3
- Nucleotide Metabolism: 3, 3
- TCA cycle: 3, 6
- Amino Acid Metabolism: 3, 5
- Glycerolipid metabolism: 3, 4
- Methylglyoxal Metabolism: 3, 6
- Other Amino Acid Metabolism: 3, 4
- Pyrimidine metabolism: 3, 2
- Pyrimidine catabolism: 3, 1
- Fatty acid activation: 3, 5
- Phosphate and sulfur: 3, 1
- Membrane bioenergetics: 3, 1
- Galactose metabolism: 3, 1
- Glyoxylate and dicarboxylate metabolism: 3, 8
- Glycine, serine, alanine, and threonine metabolism: 3, 3
- Aromatic Acid Breakdown: 2, 4
- Nucleotides: 2, 3
- Thiamine metabolism: 2, 3
- Coenzymes and prosthetic groups: 2, 2
- Purine metabolism: 2, 2
- Glycine, serine and threonine metabolism: 2, 3
- Alternate Carbon and Nitrogen source, Amines and Polyamines Metabolism: 2, 3
- Aromatic Compounds Degradation, Toluene Pathway: 2, 1
- Secondary transporters: 2, 1
- Fatty Acid Metabolism: 2, 2
- Folate biosynthesis: 2, 1
- Riboflavin metabolism: 2, 3
- Putative Transporters: 2, 1
- Glyoxylate Metabolism: 2, 2
- Central Metabolism: 2, 2
- Biomass and maintenance functions: 2, 4
- Gluconeogenesis: 2, 3
- Phenylalanine metabolism: 2, 1
- Respiration: 2, 2
- Cofactor Metabolism: 2, 2
- Ubiquinone and other terpenoid-quinone biosynthesis: 1, 1
- Benzoate degradation: 1, 2
- Urea cycle and metabolism of amino groups: 1, 1
- Aminosugars metabolism: 1, 1
- Carbohydrate Metabolism: 1, 0
- Propanoate metabolism: 1, 3
- IMP Biosynthesis: 1, 3
- Ubiquinone Biosynthesis: 1, 1
- ATP-driven transport: 1, 3
- UTP/CTP de novo Synthesis: 1, 1
- One carbon pool by folate: 1, 1
- Membrane Metabolism: 1, 0
- Calvin cycle/Pentose phosphate pathway: 1, 0
- Channel-type facilitator: 1, 3
- Respiratory chain: 1, 1
- Inositol phosphate metabolism: 1, 3
- 1 2 Propanediol Catabolism: 1, 0
- Nicotinate and nicotinamide metabolism: 1, 1
- Other: 1, 0
- Nitrite metabolism: 1, 1
- Glutathione metabolism: 1, 1
- Photorespiration/Glyoxylate Degredation: 1, 1
- CoA Biosynthesis: 1, 1
- Vitamin B6 metabolism: 1, 1
- Pyridoxine Metabolism: 1, 1
- Fructose and mannose metabolism: 1, 1
- Oxidoreduction of electron transfer metabolites: 1, 1
- SUCC transport: 1, 1
- Energy Metabolism: 1, 1
- Cofactor and Prosthetic Group Metabolism: 1, 3
- Tryptophan metabolism: 1, 4

Biomass reaction Biomass reaction: 0.000215957 10-Formyltetrahydrofolate + 0.497466 L-Alanine + 0.000215957 S-Adenosyl-L-methionine + 0.286451 L-Arginine + 0.233442 L-Asparagine + 0.233442 L-Aspartate + 52.4155 ATP + 0.00504062 Calcium + 0.00504062 Chloride + 0.000557809 Coenzyme A + 9.68419e-05 Co2+ + 0.129292 CTP + 0.000686609 Cu2+ + 0.0886878 L-Cysteine + 0.0253397 DATP + 0.0261638 DCTP + 0.0261638 DGTP + 0.0253397 DTTP + 0.000215957 Flavin adenine dinucleotide oxidized + 0.00650293 Fe2+ + 0.00756142 Fe3+ + 0.254849 L-Glutamine + 0.254849 L-Glutamate + 0.59329 Glycine + 0.208303 GTP + 47.0666 H2O + 0.0917461 L-Histidine + 0.281354 L-Isoleucine + 0.189029 Potassium + 0.436303 L-Leucine + 0.332324 L-Lysine + 0.148832 L-Methionine + 0.00840103 Magnesium + 0.000215957 5,10-Methylenetetrahydrofolate + 0.000669178 Mn2+ + 9.68419e-05 Menaquinol 8 + 0.00177318 Nicotinamide adenine dinucleotide + 0.000432883 Nicotinamide adenine dinucleotide phosphate + 0.179414 L-Phenylalanine + 0.214074 L-Proline + 0.000215957 Pyridoxal 5'-phosphate + 0.000215957 Riboflavin + 0.208977 L-Serine + 0.004201 Sulfate + 0.000215957 5,6,7,8-Tetrahydrofolate + 0.000215957 Thiamine diphosphate + 0.245675 L-Threonine + 0.0550478 L-Tryptophan + 0.133541 L-Tyrosine + 0.0968419 Undecaprenyl-diphospho-N-acetylmuramoyl-(N-acetylglucosamine)-L-ala-D-glu-meso-2,6-diaminopimeloyl-D-ala-D-ala + 0.139553 UTP + 0.409798 L-Valine + 0.000330231 Zinc => 52.2462 ADP + 52.2462 H+ + 52.242 Phosphate + 0.749462 Diphosphate